Pathway: Lysine degradation - Mycobacterium senriense
KEGG pathway mser00310
Organism: Mycobacterium senriense (Prokaryotes > Bacteria > Actinomycetota > Mycobacterium)
Derived from the reference map by orthology, which does not show that the pathway is active here.
Only part of this genome's gene assignments is listed here.
Class: Metabolism > Amino acid metabolism

Reactions
* 5-Aminopentanoate <=> 5-Oxopentanoate. 5-Aminopentanoate + 2-Oxoglutarate <=> 5-Oxopentanoate + L-Glutamate (R02274, EC 2.6.1.48). Catalysed by 4-aminobutyrate aminotransferase / (S)-3-amino-2-methylpropionate transaminase / 5-aminovalerate transaminase: gabT (MTY59_50410).
* 5-Oxopentanoate <=> Glutarate. 5-Oxopentanoate + NAD+ + H2O <=> Glutarate + NADH + H+ (R02401, EC 1.2.1.20). Catalysed by succinate-semialdehyde dehydrogenase / glutarate-semialdehyde dehydrogenase: gabD1 (MTY59_11780), gabD2 (MTY59_45120), ssdA (MTY59_45250).
* Glutaryl-CoA => Crotonoyl-CoA. Glutaryl-CoA + Electron-transferring flavoprotein <=> Crotonoyl-CoA + Reduced electron-transferring flavoprotein + CO2 (R02488, EC 1.3.8.6). Catalysed by glutaryl-CoA dehydrogenase: fadE7 (MTY59_09980).
* Crotonoyl-CoA => (S)-3-Hydroxybutanoyl-CoA. (S)-3-Hydroxybutanoyl-CoA <=> Crotonoyl-CoA + H2O (R03026, EC 4.2.1.17). Catalysed by enoyl-CoA hydratase: echA17 (MTY59_00520), echA8 (MTY59_30160), echA14 (MTY59_34350), echA12 (MTY59_48700); 3-hydroxyacyl-CoA dehydrogenase / enoyl-CoA hydratase / 3-hydroxybutyryl-CoA epimerase: fadB (MTY59_27710).
* (S)-3-Hydroxybutanoyl-CoA <=> Acetoacetyl-CoA. (S)-3-Hydroxybutanoyl-CoA + NAD+ <=> Acetoacetyl-CoA + NADH + H+ (R01975, EC 1.1.1.35). Catalysed by 3-hydroxyacyl-CoA dehydrogenase / enoyl-CoA hydratase / 3-hydroxybutyryl-CoA epimerase: fadB.
* Acetoacetyl-CoA => Acetyl-CoA. 2 Acetyl-CoA <=> CoA + Acetoacetyl-CoA (R00238, EC 2.3.1.9). Catalysed by acetyl-CoA C-acetyltransferase: atoB (MTY59_16270), MTY59_17020, MTY59_27700, MTY59_28790, fadA3 (MTY59_30190), MTY59_37020.
* L-2-Aminoadipate 6-semialdehyde <=> L-2-Aminoadipate (R13037). Catalysed by L-aminoadipate-semialdehyde dehydrogenase: pcd (MTY59_04680).
* Enzyme N6-(dihydrolipoyl)lysine => Enzyme N6-(lipoyl)lysine. Enzyme N6-(dihydrolipoyl)lysine + NAD+ <=> Enzyme N6-(lipoyl)lysine + NADH + H+ (R07618, EC 1.8.1.4). Catalysed by dihydrolipoyl dehydrogenase: lpdC (MTY59_09120).
* 4-Trimethylammoniobutanal => 4-Trimethylammoniobutanoate. 4-Trimethylammoniobutanal + NAD+ + H2O <=> 4-Trimethylammoniobutanoate + NADH + H+ (R03283, EC 1.2.1.3). Catalysed by aldehyde dehydrogenase (NAD+): MTY59_31610, MTY59_34040.
